Organism: Exserohilum turcica Et28A. Proteins placed by automatic annotation (unreviewed entries).

Other members. Genes: SETTUDRAFT_164611 (R0IDF7)

Pathway: D-xylose degradation (carbohydrate metabolism) in Exserohilum turcica Et28A.
